Riboflavin/FAD biosynthesis in Kyrpidia tusciae DSM 2912

Genome GCF_000092905.1 (Bacilli); 8 of 12 orthologous groups present.

- ribA, GTP cyclohydrolase II (COG0807; EC 3.5.4.25): BTUS_RS09115 (WP_280990919.1, 410 aa)
- ArfB, 2-amino-5-formylamino-6-ribosylaminopyrimidin-4-one 5'-monophosphate deformylase (COG1402; EC 3.5.1.102): BTUS_RS10110 (WP_280990936.1, 232 aa)
- RibD1, Diaminohydroxyphosphoribosylaminopyrimidine deaminase (COG0117; EC 3.5.4.26): BTUS_RS09125 (WP_041304020.1, 373 aa)
- RibD2, 5-amino-6-(5-phosphoribosylamino)uracil reductase (COG1985; EC 1.1.1.193): BTUS_RS09125 (WP_041304020.1, 373 aa)
- RibB, 3,4-dihydroxy-2-butanone 4-phosphate synthase (COG0108; EC 4.1.99.12): BTUS_RS09115 (WP_280990919.1, 410 aa)
- RibE, 6,7-dimethyl-8-ribityllumazine synthase (COG0054; EC 2.5.1.78): BTUS_RS09110 (WP_013075809.1, 168 aa)
- RibC, Riboflavin synthase (COG0307; EC 2.5.1.9): BTUS_RS09120 (WP_013075811.1, 200 aa)
- RibF1, FAD synthase (COG0196; EC 2.7.7.2): BTUS_RS07685 (WP_013075545.1, 315 aa)
Not found in this genome: gch3 (COG2429), RibCA (COG1731), RifK (COG1339), RibL (COG0615)
